Pathway: Riboflavin metabolism - Sinocyclocheilus anshuiensis
KEGG pathway sanh00740
Organism: Sinocyclocheilus anshuiensis (Eukaryotes > Animals > Fishes > Cypriniformes)
Genes are placed on KEGG's reference pathway by orthology. The organism may not use every step.
Class: Metabolism > Metabolism of cofactors and vitamins

Reactions:
* Riboflavin => FMN. ATP + Riboflavin <=> ADP + FMN (R00549, EC 2.7.1.26). Catalysed by riboflavin kinase: 107691588, rfk (107702848).
* FMN => FAD. ATP + FMN <=> Diphosphate + FAD (R00161, EC 2.7.7.2). Catalysed by FAD synthetase: 107673605, flad1 (107677032).
* FMN => Riboflavin. FMN + H2O <=> Riboflavin + Orthophosphate (R00548, EC 3.1.3.2). Catalysed by tartrate-resistant acid phosphatase type 5: 107657740, 107659976, 107677271, acp5a (107678211); low molecular weight phosphotyrosine protein phosphatase: 107664107, acp1 (107697950); lysosomal acid phosphatase: 107656181, 107703295.
* Riboflavin => Reduced riboflavin. Reduced riboflavin + NADP+ <=> Riboflavin + NADPH + H+ (R05707, EC 1.5.1.30). Catalysed by biliverdin reductase / flavin reductase: 107670601, 107692505.
* FAD => FMN. FAD + H2O <=> AMP + FMN (R00160, EC 3.6.1.9). Catalysed by ectonucleotide pyrophosphatase/phosphodiesterase family member 1/3: enpp1 (107659876), 107685780, 107701883.
* FAD => FADH2. FAD + NADPH + H+ <=> FADH2 + NADP+ (R09520, EC 1.5.1.30). Catalysed by biliverdin reductase / flavin reductase: 107670601, 107692505.
